MapMan bin: Multi-process regulation > circadian clock system > circadian clock regulator (FIO1)
Species: Musa acuminata
Database: MapMan bin assignment (PLAZA 5.0)
Identifier: 27.1.8
Parent bin: Multi-process regulation > circadian clock system

Genes assigned to this bin (1):
- Ma07_g18980
